5-phospho-alpha-D-ribose 1-diphosphate biosynthesis in Cylindrospermopsis curvispora GIHE-G1

Class: Metabolic intermediate biosynthesis. Proteins placed by automatic annotation (unreviewed entries).

Sub-pathway: 5-phospho-alpha-D-ribose 1-diphosphate from D-ribose 5-phosphate (route I)
Step 1 of 1: ribose-phosphate diphosphokinase (EC 2.7.6.1). Genes: prs (IAR63_03755, A0A7H0F2C7)
  D-ribose 5-phosphate + ATP = 5-phospho-alpha-D-ribose 1-diphosphate + AMP + H(+) [RHEA:15609]
